A KEGG organism pathway
Organism: Thunnus thynnus (Atlantic bluefin tuna) (Eukaryotes > Animals > Fishes > other Teleostei)
The steps and any description are KEGG's general ones. This genome's genes are matched to them by orthology.

Reactions:
  Phosphatidylcholine <=> Arachidonate. Phosphatidylcholine + H2O <=> 1-Acyl-sn-glycero-3-phosphocholine + Arachidonate (R01317, EC 3.1.1.4). Catalysed by secretory phospholipase A2: pla2g10 (137167976), pla2g12a (137179850); phospholipase B1, membrane-associated: 137169154, si:dkey-177p2.18 (137199395), plb1 (137199968); cytosolic phospholipase A2: pla2g4ab (137187521), 137201132; calcium-independent phospholipase A2: pla2g6 (137180110).
  Arachidonate => Prostaglandin G2. Arachidonate + 2 Oxygen <=> Prostaglandin G2 (R01590, EC 1.14.99.1). Catalysed by prostaglandin-endoperoxide synthase 1: pdcl (137171309), ptgs1 (137201226); prostaglandin-endoperoxide synthase 2: ptgs2b (137187522).
  Prostaglandin G2 => Prostaglandin H2. Prostaglandin H2 + Acceptor + H2O <=> Prostaglandin G2 + Reduced acceptor (R00073, EC 1.14.99.1). Catalysed by prostaglandin-endoperoxide synthase 1: pdcl, ptgs1; prostaglandin-endoperoxide synthase 2: ptgs2b.
  Prostaglandin F2alpha => 15-Keto-prostaglandin F2alpha. Prostaglandin F2alpha + NAD+ <=> 15-Keto-prostaglandin F2alpha + NADH + H+ (R02683, EC 1.1.1.141). Catalysed by 15-hydroxyprostaglandin dehydrogenase (NAD): hpgd (137179617), zgc:56585 (137195912).
  Prostaglandin H2 <=> Prostaglandin E2 (R02265, EC 5.3.99.3). Catalysed by microsomal prostaglandin-E synthase 2: ptgesl (137169468); cytosolic prostaglandin-E synthase: ptges3a (137184444).
  Prostaglandin E2 => (5Z,13E)-11alpha-Hydroxy-9,15-dioxoprost-5,13-dienoate. Prostaglandin E2 + NAD+ <=> (5Z,13E)-11alpha-Hydroxy-9,15-dioxoprost-5,13-dienoate + NADH + H+ (R02580, EC 1.1.1.141). Catalysed by 15-hydroxyprostaglandin dehydrogenase (NAD): hpgd, zgc:56585.
  (5Z,13E)-11alpha-Hydroxy-9,15-dioxoprost-5,13-dienoate => (5Z)-11alpha-Hydroxy-9,15-dioxoprostanoate. (5Z)-11alpha-Hydroxy-9,15-dioxoprostanoate + NAD+ <=> (5Z,13E)-11alpha-Hydroxy-9,15-dioxoprost-5,13-dienoate + NADH + H+ (R04556, EC 1.3.1.48). Catalysed by prostaglandin reductase 3: 137191841; prostaglandin reductase 2: ptgr2 (137199809).
  (5Z,13E)-11alpha-Hydroxy-9,15-dioxoprost-5,13-dienoate => (5Z)-11alpha-Hydroxy-9,15-dioxoprostanoate. (5Z)-11alpha-Hydroxy-9,15-dioxoprostanoate + NADP+ <=> (5Z,13E)-11alpha-Hydroxy-9,15-dioxoprost-5,13-dienoate + NADPH + H+ (R04557, EC 1.3.1.48). Catalysed by prostaglandin reductase 3: 137191841; prostaglandin reductase 2: ptgr2.
  Prostaglandin H2 <=> Prostaglandin D2 (R02266, EC 5.3.99.2). Catalysed by prostaglandin-H2 D-isomerase: zgc:153704 (137195536).
  Prostaglandin H2 <=> Prostaglandin I2 (R02267, EC 5.3.99.4). Catalysed by prostacyclin synthase: ptgis (137181429), 137181585.
  Prostaglandin H2 <=> Thromboxane A2 (R02268, EC 5.3.99.5). Catalysed by thromboxane-A synthase: tbxas1 (137182745).
  Prostaglandin H2 => Prostaglandin F2alpha. Thioredoxin + Prostaglandin H2 <=> Thioredoxin disulfide + Prostaglandin F2alpha (R09506, EC 1.11.1.20). Catalysed by prostamide/prostaglandin F2alpha synthase: prxl2b (137181342).
  Arachidonate => 5(S)-HPETE. Arachidonate + Oxygen <=> 5(S)-HPETE (R01595, EC 1.13.11.34). Catalysed by arachidonate 5-lipoxygenase: alox5a (137197046).
  5(S)-HPETE => Leukotriene A4. 5(S)-HPETE <=> Leukotriene A4 + H2O (R03058, EC 1.13.11.34). Catalysed by arachidonate 5-lipoxygenase: alox5a.
  Leukotriene A4 => Leukotriene B4. Leukotriene A4 + H2O <=> Leukotriene B4 (R03057, EC 3.3.2.6). Catalysed by leukotriene-A4 hydrolase: lta4h (137175568).
  Leukotriene B4 => 12-Keto-leukotriene B4. Leukotriene B4 + NAD+ <=> 12-Keto-leukotriene B4 + H+ + NADH (R03863, EC 1.3.1.48). Catalysed by prostaglandin reductase 3: 137191841; prostaglandin reductase 2: ptgr2.
  Leukotriene B4 => 12-Keto-leukotriene B4. Leukotriene B4 + NADP+ <=> 12-Keto-leukotriene B4 + H+ + NADPH (R03864, EC 1.3.1.48). Catalysed by prostaglandin reductase 3: 137191841; prostaglandin reductase 2: ptgr2.
  Leukotriene A4 => Leukotriene C4. Leukotriene A4 + Glutathione <=> Leukotriene C4 (R03059, EC 4.4.1.20). Catalysed by leukotriene-C4 synthase: ltc4s (137188629).
  Leukotriene C4 => Leukotriene D4. Leukotriene C4 + H2O <=> Leukotriene D4 + L-Glutamate (R09875, EC 3.4.19.14). Catalysed by gamma-glutamyltranspeptidase / glutathione hydrolase / leukotriene-C4 hydrolase: ggt5b (137170813), ggt1b (137171131), ggt5a (137192820), ggt1a (137192865).
  Arachidonate => 20-HETE. Arachidonate + [Reduced NADPH---hemoprotein reductase] + Oxygen <=> 20-HETE + [Oxidized NADPH---hemoprotein reductase] + H2O (R07041, EC 1.14.14.80). Catalysed by long-chain fatty acid omega-monooxygenase: cyp2u1 (137179844).
  Arachidonate => 19(S)-HETE. Arachidonate + [Reduced NADPH---hemoprotein reductase] + Oxygen <=> 19(S)-HETE + [Oxidized NADPH---hemoprotein reductase] + H2O (R07046, EC 1.14.14.80). Catalysed by long-chain fatty acid omega-monooxygenase: cyp2u1.

Name of this pathway: Arachidonic acid metabolism - Thunnus thynnus (Atlantic bluefin tuna)
KEGG pathway tty00590
Class: Metabolism > Lipid metabolism
